Pathway: Fatty acid biosynthesis - Guptibacillus hwajinpoensis
KEGG pathway phj00061
Organism: Guptibacillus hwajinpoensis (Prokaryotes > Bacteria > Bacilli > Guptibacillus)
Projected from a reference pathway through KEGG orthologs, so not all of it need apply to this organism.
Class: Metabolism > Lipid metabolism

[Fatty acid biosynthesis, elongation (module M00083, complete in this genome)]
1. Acetyl-[acyl-carrier protein] + Malonyl-[acyl-carrier protein] => Acetoacetyl-[acp]. Acetyl-[acyl-carrier protein] + Malonyl-[acyl-carrier protein] <=> Acetoacetyl-[acp] + CO2 + Acyl-carrier protein (R04355, EC 2.3.1.179). Catalysed by 3-oxoacyl-[acyl-carrier-protein] synthase II: fabF (LC071_20655).
2. Acetoacetyl-[acp] <=> (3R)-3-Hydroxybutanoyl-[acyl-carrier protein]. (3R)-3-Hydroxybutanoyl-[acyl-carrier protein] + NADP+ <=> Acetoacetyl-[acp] + NADPH + H+ (R04533, EC 1.1.1.100). Catalysed by 3-oxoacyl-[acyl-carrier protein] reductase: fabG (LC071_16155), LC071_16495, fabG (LC071_21845), LC071_22170.
3. (3R)-3-Hydroxybutanoyl-[acyl-carrier protein] <=> But-2-enoyl-[acyl-carrier protein]. (3R)-3-Hydroxybutanoyl-[acyl-carrier protein] <=> But-2-enoyl-[acyl-carrier protein] + H2O (R04428, EC 4.2.1.59). Catalysed by 3-hydroxyacyl-[acyl-carrier-protein] dehydratase: fabZ (LC071_10260).
4. But-2-enoyl-[acyl-carrier protein] <=> Butyryl-[acp]. Butyryl-[acp] + NAD+ <=> But-2-enoyl-[acyl-carrier protein] + NADH + H+ (R04429, EC 1.3.1.9). Catalysed by enoyl-[acyl-carrier protein] reductase I: fabI (LC071_20840); enoyl-[acyl-carrier protein] reductase II: LC071_15200. Alternatively: Butyryl-[acp] + NADP+ <=> But-2-enoyl-[acyl-carrier protein] + NADPH + H+ (R04430, EC 1.3.1.10). Catalysed by enoyl-[acyl-carrier protein] reductase I: fabI.
5. Butyryl-[acp] + Malonyl-[acyl-carrier protein] => 3-Oxohexanoyl-[acp]. Butyryl-[acp] + Malonyl-[acyl-carrier protein] <=> 3-Oxohexanoyl-[acp] + CO2 + Acyl-carrier protein (R04952, EC 2.3.1.179). Catalysed by 3-oxoacyl-[acyl-carrier-protein] synthase II: fabF.
6. 3-Oxohexanoyl-[acp] <=> (3R)-3-Hydroxyhexanoyl-[acyl-carrier protein]. (3R)-3-Hydroxyhexanoyl-[acyl-carrier protein] + NADP+ <=> 3-Oxohexanoyl-[acp] + NADPH + H+ (R04953, EC 1.1.1.100). Catalysed by 3-oxoacyl-[acyl-carrier protein] reductase: fabG, LC071_16495, LC071_22170.
7. (3R)-3-Hydroxyhexanoyl-[acyl-carrier protein] <=> trans-Hex-2-enoyl-[acp]. (3R)-3-Hydroxyhexanoyl-[acyl-carrier protein] <=> trans-Hex-2-enoyl-[acp] + H2O (R04954, EC 4.2.1.59). Catalysed by 3-hydroxyacyl-[acyl-carrier-protein] dehydratase: fabZ.
8. trans-Hex-2-enoyl-[acp] <=> Hexanoyl-[acp]. Hexanoyl-[acp] + NAD+ <=> trans-Hex-2-enoyl-[acp] + NADH + H+ (R04955, EC 1.3.1.9). Catalysed by enoyl-[acyl-carrier protein] reductase I: fabI; enoyl-[acyl-carrier protein] reductase II: LC071_15200. Alternatively: Hexanoyl-[acp] + NADP+ <=> trans-Hex-2-enoyl-[acp] + NADPH + H+ (R04956, EC 1.3.1.10). Catalysed by enoyl-[acyl-carrier protein] reductase I: fabI.
9. Hexanoyl-[acp] + Malonyl-[acyl-carrier protein] => 3-Oxooctanoyl-[acp]. Hexanoyl-[acp] + Malonyl-[acyl-carrier protein] <=> 3-Oxooctanoyl-[acp] + CO2 + Acyl-carrier protein (R04957, EC 2.3.1.179). Catalysed by 3-oxoacyl-[acyl-carrier-protein] synthase II: fabF.
10. 3-Oxooctanoyl-[acp] <=> (3R)-3-Hydroxyoctanoyl-[acyl-carrier protein]. (3R)-3-Hydroxyoctanoyl-[acyl-carrier protein] + NADP+ <=> 3-Oxooctanoyl-[acp] + NADPH + H+ (R04536, EC 1.1.1.100). Catalysed by 3-oxoacyl-[acyl-carrier protein] reductase: fabG, LC071_16495, LC071_22170.
11. (3R)-3-Hydroxyoctanoyl-[acyl-carrier protein] <=> trans-Oct-2-enoyl-[acp]. (3R)-3-Hydroxyoctanoyl-[acyl-carrier protein] <=> trans-Oct-2-enoyl-[acp] + H2O (R04537, EC 4.2.1.59). Catalysed by 3-hydroxyacyl-[acyl-carrier-protein] dehydratase: fabZ.
12. trans-Oct-2-enoyl-[acp] <=> Octanoyl-[acp]. Octanoyl-[acp] + NAD+ <=> trans-Oct-2-enoyl-[acp] + NADH + H+ (R04958, EC 1.3.1.9). Catalysed by enoyl-[acyl-carrier protein] reductase I: fabI; enoyl-[acyl-carrier protein] reductase II: LC071_15200. Alternatively: Octanoyl-[acp] + NADP+ <=> trans-Oct-2-enoyl-[acp] + NADPH + H+ (R04959, EC 1.3.1.10). Catalysed by enoyl-[acyl-carrier protein] reductase I: fabI.
13. Octanoyl-[acp] + Malonyl-[acyl-carrier protein] => 3-Oxodecanoyl-[acp]. Octanoyl-[acp] + Malonyl-[acyl-carrier protein] <=> 3-Oxodecanoyl-[acp] + CO2 + Acyl-carrier protein (R04960, EC 2.3.1.179). Catalysed by 3-oxoacyl-[acyl-carrier-protein] synthase II: fabF.
14. 3-Oxodecanoyl-[acp] <=> (3R)-3-Hydroxydecanoyl-[acyl-carrier protein]. (3R)-3-Hydroxydecanoyl-[acyl-carrier protein] + NADP+ <=> 3-Oxodecanoyl-[acp] + NADPH (R04534, EC 1.1.1.100). Catalysed by 3-oxoacyl-[acyl-carrier protein] reductase: fabG, LC071_16495, LC071_22170.
15. (3R)-3-Hydroxydecanoyl-[acyl-carrier protein] <=> trans-Dec-2-enoyl-[acp]. (3R)-3-Hydroxydecanoyl-[acyl-carrier protein] <=> trans-Dec-2-enoyl-[acp] + H2O (R04535, EC 4.2.1.59). Catalysed by 3-hydroxyacyl-[acyl-carrier-protein] dehydratase: fabZ.
16. trans-Dec-2-enoyl-[acp] <=> Decanoyl-[acp]. Decanoyl-[acp] + NAD+ <=> trans-Dec-2-enoyl-[acp] + NADH + H+ (R04961, EC 1.3.1.9). Catalysed by enoyl-[acyl-carrier protein] reductase I: fabI; enoyl-[acyl-carrier protein] reductase II: LC071_15200. Alternatively: Decanoyl-[acp] + NADP+ <=> trans-Dec-2-enoyl-[acp] + NADPH + H+ (R04962, EC 1.3.1.10). Catalysed by enoyl-[acyl-carrier protein] reductase I: fabI.
17. Decanoyl-[acp] + Malonyl-[acyl-carrier protein] => 3-Oxododecanoyl-[acp]. Decanoyl-[acp] + Malonyl-[acyl-carrier protein] <=> 3-Oxododecanoyl-[acp] + CO2 + Acyl-carrier protein (R04963, EC 2.3.1.179). Catalysed by 3-oxoacyl-[acyl-carrier-protein] synthase II: fabF.
18. 3-Oxododecanoyl-[acp] <=> (3R)-3-Hydroxydodecanoyl-[acyl-carrier protein]. (3R)-3-Hydroxydodecanoyl-[acyl-carrier protein] + NADP+ <=> 3-Oxododecanoyl-[acp] + NADPH + H+ (R04964, EC 1.1.1.100). Catalysed by 3-oxoacyl-[acyl-carrier protein] reductase: fabG, LC071_16495, LC071_22170.
19. (3R)-3-Hydroxydodecanoyl-[acyl-carrier protein] <=> trans-Dodec-2-enoyl-[acp]. (3R)-3-Hydroxydodecanoyl-[acyl-carrier protein] <=> trans-Dodec-2-enoyl-[acp] + H2O (R04965, EC 4.2.1.59). Catalysed by 3-hydroxyacyl-[acyl-carrier-protein] dehydratase: fabZ.
20. trans-Dodec-2-enoyl-[acp] <=> Dodecanoyl-[acyl-carrier protein]. Dodecanoyl-[acyl-carrier protein] + NAD+ <=> trans-Dodec-2-enoyl-[acp] + NADH + H+ (R04724, EC 1.3.1.9). Catalysed by enoyl-[acyl-carrier protein] reductase I: fabI; enoyl-[acyl-carrier protein] reductase II: LC071_15200. Alternatively: Dodecanoyl-[acyl-carrier protein] + NADP+ <=> trans-Dodec-2-enoyl-[acp] + NADPH + H+ (R04725, EC 1.3.1.10). Catalysed by enoyl-[acyl-carrier protein] reductase I: fabI.
21. Dodecanoyl-[acyl-carrier protein] + Malonyl-[acyl-carrier protein] => 3-Oxotetradecanoyl-[acp]. Dodecanoyl-[acyl-carrier protein] + Malonyl-[acyl-carrier protein] <=> 3-Oxotetradecanoyl-[acp] + CO2 + Acyl-carrier protein (R04726, EC 2.3.1.179). Catalysed by 3-oxoacyl-[acyl-carrier-protein] synthase II: fabF.
22. 3-Oxotetradecanoyl-[acp] <=> (3R)-3-Hydroxytetradecanoyl-[acyl-carrier protein]. (3R)-3-Hydroxytetradecanoyl-[acyl-carrier protein] + NADP+ <=> 3-Oxotetradecanoyl-[acp] + NADPH + H+ (R04566, EC 1.1.1.100). Catalysed by 3-oxoacyl-[acyl-carrier protein] reductase: fabG, LC071_16495, LC071_22170.
23. (3R)-3-Hydroxytetradecanoyl-[acyl-carrier protein] <=> trans-Tetradec-2-enoyl-[acp]. (3R)-3-Hydroxytetradecanoyl-[acyl-carrier protein] <=> trans-Tetradec-2-enoyl-[acp] + H2O (R04568, EC 4.2.1.59). Catalysed by 3-hydroxyacyl-[acyl-carrier-protein] dehydratase: fabZ.
24. trans-Tetradec-2-enoyl-[acp] <=> Tetradecanoyl-[acp]. Tetradecanoyl-[acp] + NAD+ <=> trans-Tetradec-2-enoyl-[acp] + NADH + H+ (R04966, EC 1.3.1.9). Catalysed by enoyl-[acyl-carrier protein] reductase I: fabI; enoyl-[acyl-carrier protein] reductase II: LC071_15200. Alternatively: Tetradecanoyl-[acp] + NADP+ <=> trans-Tetradec-2-enoyl-[acp] + NADPH + H+ (R04967, EC 1.3.1.10). Catalysed by enoyl-[acyl-carrier protein] reductase I: fabI.
25. Tetradecanoyl-[acp] + Malonyl-[acyl-carrier protein] => 3-Oxohexadecanoyl-[acp]. Tetradecanoyl-[acp] + Malonyl-[acyl-carrier protein] <=> 3-Oxohexadecanoyl-[acp] + CO2 + Acyl-carrier protein (R04968, EC 2.3.1.179). Catalysed by 3-oxoacyl-[acyl-carrier-protein] synthase II: fabF.
26. 3-Oxohexadecanoyl-[acp] <=> (3R)-3-Hydroxypalmitoyl-[acyl-carrier protein]. (3R)-3-Hydroxypalmitoyl-[acyl-carrier protein] + NADP+ <=> 3-Oxohexadecanoyl-[acp] + NADPH + H+ (R04543, EC 1.1.1.100). Catalysed by 3-oxoacyl-[acyl-carrier protein] reductase: fabG, LC071_16495, LC071_22170.
27. (3R)-3-Hydroxypalmitoyl-[acyl-carrier protein] <=> trans-Hexadec-2-enoyl-[acp]. (3R)-3-Hydroxypalmitoyl-[acyl-carrier protein] <=> trans-Hexadec-2-enoyl-[acp] + H2O (R04544, EC 4.2.1.59). Catalysed by 3-hydroxyacyl-[acyl-carrier-protein] dehydratase: fabZ.
28. trans-Hexadec-2-enoyl-[acp] <=> Hexadecanoyl-[acp]. Hexadecanoyl-[acp] + NAD+ <=> trans-Hexadec-2-enoyl-[acp] + NADH + H+ (R04969, EC 1.3.1.9). Catalysed by enoyl-[acyl-carrier protein] reductase I: fabI; enoyl-[acyl-carrier protein] reductase II: LC071_15200. Alternatively: Hexadecanoyl-[acp] + NADP+ <=> trans-Hexadec-2-enoyl-[acp] + NADPH + H+ (R04970, EC 1.3.1.10). Catalysed by enoyl-[acyl-carrier protein] reductase I: fabI.

[Fatty acid biosynthesis, initiation (module M00082, complete in this genome)]
1. Acetyl-CoA <=> Malonyl-CoA. ATP + Acetyl-CoA + HCO3- <=> ADP + Orthophosphate + Malonyl-CoA (R00742, EC 6.4.1.2). Catalysed by acetyl-CoA carboxylase, biotin carboxylase subunit: accC (LC071_03605), LC071_21460; acetyl-CoA carboxylase carboxyl transferase subunit alpha: accA (LC071_05595); acetyl-CoA carboxylase carboxyl transferase subunit beta: accD (LC071_05600); acetyl-CoA carboxylase biotin carboxyl carrier protein: accB (LC071_03610), accB (LC071_16910), LC071_21465.
2. Malonyl-CoA => Malonyl-[acyl-carrier protein]. Malonyl-CoA + Acyl-carrier protein <=> CoA + Malonyl-[acyl-carrier protein] (R01626, EC 2.3.1.39). Catalysed by [acyl-carrier-protein] S-malonyltransferase: fabD (LC071_21840).
3. From the substrate of step 1: Acetyl-CoA => Acetyl-[acyl-carrier protein]. Reaction R01624. No gene is listed for this step.
4. Acetyl-[acyl-carrier protein] + Malonyl-[acyl-carrier protein] => Acetoacetyl-[acp]. Reaction R04355 (fabF), as in step 1 of module M00083.
* Alternative to steps 3-4: Acetyl-CoA + Malonyl-[acyl-carrier protein] => Acetoacetyl-[acp]. Acetyl-CoA + Malonyl-[acyl-carrier protein] <=> Acetoacetyl-[acp] + CoA + CO2 (R10707, EC 2.3.1.180). Catalysed by 3-oxoacyl-[acyl-carrier-protein] synthase III: LC071_20650.

[Further reactions]
* Hexadecanoic acid => Palmitoyl-CoA. ATP + Hexadecanoic acid + CoA <=> AMP + Palmitoyl-CoA + Diphosphate (R01280, EC 6.2.1.3). Catalysed by long-chain-fatty-acid---CoA ligase: LC071_01700, LC071_01730, LC071_15150.
* Acyl-[acyl-carrier protein] + Malonyl-[acyl-carrier protein] => 3-Oxoacyl-[acyl-carrier protein]. Acyl-[acyl-carrier protein] + Malonyl-[acyl-carrier protein] <=> 3-Oxoacyl-[acyl-carrier protein] + CO2 + Acyl-carrier protein (R02768, EC 2.3.1.179). Catalysed by 3-oxoacyl-[acyl-carrier-protein] synthase II: fabF.
* 3-Oxoacyl-[acyl-carrier protein] <=> (3R)-3-Hydroxyacyl-[acyl-carrier protein]. (3R)-3-Hydroxyacyl-[acyl-carrier protein] + NADP+ <=> 3-Oxoacyl-[acyl-carrier protein] + NADPH + H+ (R02767, EC 1.1.1.100). Catalysed by 3-oxoacyl-[acyl-carrier protein] reductase: fabG, LC071_16495, LC071_22170.
* (3R)-3-Hydroxyacyl-[acyl-carrier protein] <=> trans-2,3-Dehydroacyl-[acyl-carrier protein]. (3R)-3-Hydroxyacyl-[acyl-carrier protein] <=> trans-2,3-Dehydroacyl-[acyl-carrier protein] + H2O (R10208, EC 4.2.1.59). Catalysed by 3-hydroxyacyl-[acyl-carrier-protein] dehydratase: fabZ.
* trans-2,3-Dehydroacyl-[acyl-carrier protein] <=> Acyl-[acyl-carrier protein]. Acyl-[acyl-carrier protein] + NAD+ <=> trans-2,3-Dehydroacyl-[acyl-carrier protein] + NADH + H+ (R01403, EC 1.3.1.9). Catalysed by enoyl-[acyl-carrier protein] reductase I: fabI; enoyl-[acyl-carrier protein] reductase II: LC071_15200.
* trans-2,3-Dehydroacyl-[acyl-carrier protein] <=> Acyl-[acyl-carrier protein]. Acyl-[acyl-carrier protein] + NADP+ <=> trans-2,3-Dehydroacyl-[acyl-carrier protein] + NADPH + H+ (R01404, EC 1.3.1.10). Catalysed by enoyl-[acyl-carrier protein] reductase I: fabI.
* Hexadecanoyl-[acp] + Malonyl-[acyl-carrier protein] => 3-Oxostearoyl-[acp]. Hexadecanoyl-[acp] + Malonyl-[acyl-carrier protein] <=> 3-Oxostearoyl-[acp] + Acyl-carrier protein + CO2 (R07762, EC 2.3.1.179). Catalysed by 3-oxoacyl-[acyl-carrier-protein] synthase II: fabF.
* 3-Oxostearoyl-[acp] <=> (3R)-3-Hydroxyoctadecanoyl-[acyl-carrier protein]. 3-Oxostearoyl-[acp] + NADPH + H+ <=> (3R)-3-Hydroxyoctadecanoyl-[acyl-carrier protein] + NADP+ (R07763, EC 1.1.1.100). Catalysed by 3-oxoacyl-[acyl-carrier protein] reductase: fabG, LC071_16495, LC071_22170.
* (3R)-3-Hydroxyoctadecanoyl-[acyl-carrier protein] <=> (2E)-Octadecenoyl-[acp]. (3R)-3-Hydroxyoctadecanoyl-[acyl-carrier protein] <=> (2E)-Octadecenoyl-[acp] + H2O (R07764, EC 2.3.1.-, 4.2.1.-). Catalysed by 3-hydroxyacyl-[acyl-carrier-protein] dehydratase: fabZ.
* (2E)-Octadecenoyl-[acp] <=> Octadecanoyl-[acyl-carrier protein]. (2E)-Octadecenoyl-[acp] + NADH + H+ <=> Octadecanoyl-[acyl-carrier protein] + NAD+ (R07765, EC 1.3.1.9). Catalysed by enoyl-[acyl-carrier protein] reductase I: fabI; enoyl-[acyl-carrier protein] reductase II: LC071_15200.
* Long-chain fatty acid => Long-chain acyl-CoA. ATP + Long-chain fatty acid + CoA <=> AMP + Diphosphate + Long-chain acyl-CoA (R00390, EC 6.2.1.3). Catalysed by long-chain-fatty-acid---CoA ligase: LC071_01700, LC071_01730, LC071_15150.

[Other genes on the map]
* acpP (LC071_21850): acyl carrier protein [K02078]

[Modules complete in this genome]
* beta-Oxidation, acyl-CoA synthesis (M00086)
* Fatty acid biosynthesis, initiation (M00082)
* Fatty acid biosynthesis, elongation (M00083)
